One subsystem of EMBL GEMs Corynebacterium terpenotabidum Y 11, a genome-scale metabolic model of Corynebacterium terpenotabidum Y 11: 25 reactions and 13 genes.
The model file names no subsystems; reactions are grouped by the subsystem or pathway that their identifiers have in BiGG, VMH, KEGG or MetaCyc, so a group may be only a fragment of its pathway.

1. Calcium / sodium antiporter (1:1)
   Calcium [cytosol] + Sodium [periplasm] <-> Sodium [cytosol] + Calcium [periplasm]
   Genes: WP_020442189.1

2. Cobalt (Co+2) transport out via proton antiport (periplasm)
   Co2+ [cytosol] + H+ [periplasm] -> H+ [cytosol] + Co2+ [periplasm]
   Genes: WP_020441443.1

3. FMNH2-dependent monooxygenase, EC 1.14.14.5
   Reduced FMN + Isethionic acid + O2 -> FMN + Glycolaldehyde + H+ + H2O + Sulfite  (cytosol)
   Genes: WP_052317301.1

4. FMNH2-dependent monooxygenase (methanesulfonate), EC 1.14.14.5
   Reduced FMN + Methanesulfonate + O2 -> Formaldehyde + FMN + H+ + H2O + Sulfite  (cytosol)
   Genes: WP_052317301.1

5. FMNH2-dependent monooxygenase (ethanesulfonate)
   Ethanesulfonate + Reduced FMN + O2 -> Acetaldehyde + FMN + H+ + H2O + Sulfite  (cytosol)
   Genes: WP_052317301.1

6. FMNH2-dependent monooxygenase (butanesulfonate), EC 1.14.14.5
   Butanesulfonate + Reduced FMN + O2 -> Butanal + FMN + H+ + H2O + Sulfite  (cytosol)
   Genes: WP_052317301.1

7. FMNH2-dependent monooxygenase (sulfoacetate)
   Reduced FMN + O2 + Sulfoacetate -> FMN + Glyoxylate + H+ + H2O + Sulfite  (cytosol)
   Genes: WP_052317301.1

8. Iron (II) transport via ABC system (periplasm)
   ATP [cytosol] + H2O [cytosol] + Fe2+ [periplasm] -> ADP [cytosol] + Fe2+ [cytosol] + H+ [cytosol] + Phosphate [cytosol]
   Genes: WP_020440396.1 or WP_020440736.1

9. Iron (II) transport in via proton symport (periplasm)
   Fe2+ [periplasm] + H+ [periplasm] -> Fe2+ [cytosol] + H+ [cytosol]
   Genes: WP_020442052.1

10. Enterochelin transport (secretion periplasm)
   Enterochelin [periplasm] + H+ [periplasm] -> H+ [cytosol] + Enterochelin [extracellular space]

11. Ferroxidase, EC 1.16.3.1
   4 Fe2+ + 4 H+ + O2 -> 4 Fe3+ + 2 H2O  (periplasm)

12. Magnesium (Mg+2) ABC transporter (ubtake, periplasm), EC 3.6.3.2
   ATP [cytosol] + H2O [cytosol] + Magnesium [periplasm] -> ADP [cytosol] + H+ [cytosol] + Magnesium [cytosol] + Phosphate [cytosol]
   Genes: WP_020440690.1

13. Manganese (Mn+2) transport out via proton antiport (periplasm)
   Mn2+ [cytosol] + H+ [periplasm] -> H+ [cytosol] + Mn2+ [periplasm]
   Genes: WP_020441443.1

14. Sodium transport out via proton antiport (cytoplasm to periplasm)
   Sodium [cytosol] + H+ [periplasm] -> H+ [cytosol] + Sodium [periplasm]
   Genes: WP_020442088.1

15. Ammonia reversible transport (periplasm)
   Ammonium [periplasm] <-> Ammonium [cytosol]
   Genes: none (spontaneous)

16. O2 transport via diffusion (periplasm)
   O2 [periplasm] <-> O2 [cytosol]
   Genes: none (spontaneous)

17. Salmochelin S4 Fe III transport via ABC system periplasm
   ATP [cytosol] + H2O [cytosol] + Salmochelin-S4-Fe-III [periplasm] -> ADP [cytosol] + H+ [cytosol] + Phosphate [cytosol] + Salmochelin-S4-Fe-III [cytosol]
   Genes: WP_020441934.1 and WP_020441935.1 and WP_020441936.1 and WP_020442112.1

18. Salmochelin S4 Fe III reduction Fe III unloading
   FADH2 + 2 Salmochelin-S4-Fe-III -> FAD + 2 Fe2+ + 2 H+ + 2 Salmochelin-S4  (cytosol)

19. Salmochelin S4 transport secretion periplasm
   H+ [periplasm] + Salmochelin-S4 [periplasm] -> H+ [cytosol] + Salmochelin-S4 [extracellular space]

20. Potassium transport in via proton symport (periplasm)
   H+ [periplasm] + Potassium [periplasm] -> H+ [cytosol] + Potassium [cytosol]
   Genes: WP_020441719.1

21. Potassium transport out via proton antiport (periplasm)
   Potassium [cytosol] + H+ [periplasm] -> H+ [cytosol] + Potassium [periplasm]
   Genes: WP_020442088.1

22. Nickle (Ni+2) transport out via proton antiport (periplasm)
   Nickel [cytosol] + H+ [periplasm] -> H+ [cytosol] + Nickel [periplasm]
   Genes: WP_020441443.1

23. Nickel (+2) transport in via permease (no H+)
   Nickel [periplasm] -> Nickel [cytosol]

24. Zinc (Zn+2) transport out via proton antiport (periplasm)
   Zinc [cytosol] + H+ [periplasm] -> H+ [cytosol] + Zinc [periplasm]
   Genes: WP_020441443.1

25. Zinc transport in via permease (no H+)
   Zinc [periplasm] -> Zinc [cytosol]

Subsystem: Inorganic Ion Transport and Metabolism